Organism: Tyto alba. Proteins placed by automatic annotation (unreviewed entries).

Member: glycogen(starch) synthase (EC 2.4.1.11). Genes: N341_04473 (A0A093F615), N341_12566 (A0A093FL41)
  [(1->4)-alpha-D-glucosyl](n) + UDP-alpha-D-glucose = [(1->4)-alpha-D-glucosyl](n+1) + UDP + H(+) [RHEA:18549]
Member: UTP--glucose-1-phosphate uridylyltransferase (EC 2.7.7.9). Genes: N341_03451 (A0A093GU40)
  alpha-D-glucose 1-phosphate + UTP + H(+) = UDP-alpha-D-glucose + diphosphate [RHEA:19889]

Pathway: glycogen biosynthesis (glycan biosynthesis) in Tyto alba.
